Phosphatidylcholine biosynthesis in Aspergillus arachidicola

Class: Phospholipid metabolism. Proteins placed by automatic annotation (unreviewed entries).

Member: phosphatidylethanolamine N-methyltransferase (EC 2.1.1.17). Genes: AARAC_003315 (A0A2G7FH05)
  a 1,2-diacyl-sn-glycero-3-phosphoethanolamine + S-adenosyl-L-methionine = a 1,2-diacyl-sn-glycero-3-phospho-N-methylethanolamine + S-adenosyl-L-homocysteine + H(+) [RHEA:11164]
Member: phosphatidyl-N-methylethanolamine N-methyltransferase (EC 2.1.1.71). Genes: AARAC_008294 (A0A2G7FRJ6)
  a 1,2-diacyl-sn-glycero-3-phospho-N,N-dimethylethanolamine + S-adenosyl-L-methionine = a 1,2-diacyl-sn-glycero-3-phosphocholine + S-adenosyl-L-homocysteine + H(+) [RHEA:32739]
  a 1,2-diacyl-sn-glycero-3-phospho-N-methylethanolamine + S-adenosyl-L-methionine = a 1,2-diacyl-sn-glycero-3-phospho-N,N-dimethylethanolamine + S-adenosyl-L-homocysteine + H(+) [RHEA:32735]
